# O-Antigen repeat unit biosynthesis - Agrobacterium fabrum
KEGG pathway atu00542
Organism: Agrobacterium fabrum (Prokaryotes > Bacteria > Alphaproteobacteria > Agrobacterium)
Derived from the reference map by orthology, which does not show that the pathway is active here.
Class: Metabolism > Glycan biosynthesis and metabolism

## Genes
* rfe (Atu4811): undecaprenyl-phosphate alpha N-acetylglucosaminyltransferase [K02851; EC 2.7.8.33, 2.7.8.35]
